Organism: Nocardioides glacieisoli. Proteins placed by automatic annotation (unreviewed entries).

Other members. Genes: lspA (EUA06_02395, A0A4Q2S3X5)

Pathway: lipoprotein biosynthesis (signal peptide cleavage) (protein modification) in Nocardioides glacieisoli.
